Organism: Aquabacterium olei NBRC 110486, genome GCF_003100395.1 (Betaproteobacteria); 2 of 2 orthologous groups of one pathway present.

- AceA, Isocitrate lyase (COG2224; EC 4.1.3.1): DEH84_RS10435 (WP_109036795.1, 438 aa)
  D-threo-isocitrate = glyoxylate + succinate
- AceB, Malate synthase (COG2225; EC 2.3.3.9): DEH84_RS01130 (WP_109033984.1, 731 aa)
  glyoxylate + acetyl-CoA + H2O = (S)-malate + CoA + H(+)

Pathway or system: TCA cycle, glyoxylate bypass.
